# Solute transport > carrier-mediated transport > anion channel / anion:proton antiporter (CLC)

Organism: Ceratophyllum demersum
Source: MapMan bin assignment (PLAZA 5.0)

Genes assigned to this bin (9):
CDE02G2729, CDE02G3338, CDE04G0533, CDE04G2674, CDE05G0240, CDE05G0989, CDE05G1047, CDE05G1632, CDE06G1772

Identifier: 24.2.15
Parent bin: Solute transport > carrier-mediated transport
